Organism: Gossypium hirsutum
Source: MapMan bin assignment (PLAZA 5.0)

Genes assigned to this bin (28):
Gohir.A02G085900, Gohir.A03G037000, Gohir.A05G091600, Gohir.A05G091700, Gohir.A05G096200, Gohir.A07G069100, Gohir.A07G094700, Gohir.A07G097800, Gohir.A07G101800, Gohir.A07G101900, Gohir.A07G102000, Gohir.A08G001800, Gohir.A08G159700, Gohir.A10G227200, Gohir.A12G135400, Gohir.D02G062200, Gohir.D03G131300, Gohir.D05G092600, Gohir.D05G096400, Gohir.D05G096450, Gohir.D07G073500, Gohir.D07G099000, Gohir.D07G102100, Gohir.D07G106100, Gohir.D07G106200,
Gohir.D08G012500, Gohir.D10G240200, Gohir.D12G139500

MapMan bin: Protein homeostasis > protein quality control > smallHsp holdase chaperone activities > class-C-I protein
Identifier: 19.1.8.1
Parent bin: Protein homeostasis > protein quality control > smallHsp holdase chaperone activities
